Cell cycle organisation > DNA replication > preinitiation > origin recognition complex > component ORC6
Fragaria vesca, MapMan bin assignment (PLAZA 5.0)

Identifier: 13.2.1.1.6
Parent bin: Cell cycle organisation > DNA replication > preinitiation > origin recognition complex

Genes assigned to this bin (1):
- FvH4_4g31460
